Organism: Brassica oleracea
Source: MapMan bin assignment (PLAZA 5.0)

Genes assigned to this bin (1):
- BolC9t56492H

MapMan bin: Protein biosynthesis > translation elongation > eEF2 mRNA-translocation factor activity > regulatory eEF2 diphthamide-modification > diphthamide biosynthesis co-chaperone (DPH4)
Identifier: 17.5.2.2.4
Parent bin: Protein biosynthesis > translation elongation > eEF2 mRNA-translocation factor activity > regulatory eEF2 diphthamide-modification
